A KEGG organism pathway
Organism: Methanosarcina acetivorans (Prokaryotes > Archaea > Methanobacteriota > Methanosarcina)
Genes are placed on KEGG's reference pathway by orthology. The organism may not use every step.

Reaction sequence 1:
1) Chorismate => Anthranilate. Chorismate + Ammonia <=> Anthranilate + Pyruvate + H2O (R00985, EC 4.1.3.27). Catalysed by anthranilate synthase component I: trpE (MA_2987); anthranilate synthase component II: trpG (MA_2986). Alternatively: Chorismate + L-Glutamine <=> Anthranilate + Pyruvate + L-Glutamate (R00986, EC 4.1.3.27). Catalysed by anthranilate synthase component I: trpE; anthranilate synthase component II: trpG.
2) Anthranilate <=> N-(5-Phospho-D-ribosyl)anthranilate. N-(5-Phospho-D-ribosyl)anthranilate + Diphosphate <=> Anthranilate + 5-Phospho-alpha-D-ribose 1-diphosphate (R01073, EC 2.4.2.18). Catalysed by anthranilate phosphoribosyltransferase: trpD (MA_2989).
3) N-(5-Phospho-D-ribosyl)anthranilate <=> 1-(2-Carboxyphenylamino)-1-deoxy-D-ribulose 5-phosphate (R03509, EC 5.3.1.24). Catalysed by phosphoribosylanthranilate isomerase: trpF (MA_2988).
4) 1-(2-Carboxyphenylamino)-1-deoxy-D-ribulose 5-phosphate <=> Indoleglycerol phosphate. 1-(2-Carboxyphenylamino)-1-deoxy-D-ribulose 5-phosphate <=> Indoleglycerol phosphate + CO2 + H2O (R03508, EC 4.1.1.48). Catalysed by indole-3-glycerol phosphate synthase: trpC (MA_2992).
5) Indoleglycerol phosphate <=> L-Tryptophan. L-Serine + Indoleglycerol phosphate <=> L-Tryptophan + D-Glyceraldehyde 3-phosphate + H2O (R02722, EC 4.2.1.20). Catalysed by tryptophan synthase alpha chain: trpA (MA_2990); tryptophan synthase beta chain: trpB (MA_2991); tryptophan synthase beta chain: trpB (MA_3198).

Reaction sequence 2 (genes listed for only part of it):
1) Phosphoenolpyruvate + D-Erythrose 4-phosphate => 2-Dehydro-3-deoxy-D-arabino-heptonate 7-phosphate. Reaction R01826. No gene is listed for this step.
2) 2-Dehydro-3-deoxy-D-arabino-heptonate 7-phosphate => 3-Dehydroquinate. Reaction R03083. No gene is listed for this step.
3) 3-Dehydroquinate <=> 3-Dehydroshikimate. 3-Dehydroquinate <=> 3-Dehydroshikimate + H2O (R03084, EC 4.2.1.10). Catalysed by 3-dehydroquinate dehydratase I: aroD (MA_4593).
4) 3-Dehydroshikimate <=> Shikimate. Shikimate + NADP+ <=> 3-Dehydroshikimate + NADPH + H+ (R02413, EC 1.1.1.25). Catalysed by shikimate dehydrogenase: aroE (MA_4594).
5) Shikimate => Shikimate 3-phosphate. ATP + Shikimate <=> ADP + Shikimate 3-phosphate (R02412, EC 2.7.1.71). Catalysed by shikimate kinase: aroL (MA_1378), aroK (MA_3237).
6) Shikimate 3-phosphate <=> 5-O-(1-Carboxyvinyl)-3-phosphoshikimate. Phosphoenolpyruvate + Shikimate 3-phosphate <=> Orthophosphate + 5-O-(1-Carboxyvinyl)-3-phosphoshikimate (R03460, EC 2.5.1.19). Catalysed by 3-phosphoshikimate 1-carboxyvinyltransferase: aroA (MA_4544).
7) 5-O-(1-Carboxyvinyl)-3-phosphoshikimate => Chorismate. 5-O-(1-Carboxyvinyl)-3-phosphoshikimate <=> Chorismate + Orthophosphate (R01714, EC 4.2.3.5). Catalysed by chorismate synthase: aroC (MA_0550).

Reaction sequence 3:
1) Chorismate <=> Prephenate (R01715, EC 5.4.99.5). Catalysed by chorismate mutase: MA_1377.
2) Prephenate => Phenylpyruvate. Prephenate <=> Phenylpyruvate + H2O + CO2 (R01373, EC 4.2.1.51). Catalysed by prephenate dehydratase: pheA (MA_3150).
3) Phenylpyruvate <=> L-Phenylalanine. L-Phenylalanine + 2-Oxoglutarate <=> Phenylpyruvate + L-Glutamate (R00694, EC 2.6.1.1, 2.6.1.9). Catalysed by aspartate aminotransferase: MA_1385, aspB (MA_1819); histidinol-phosphate aminotransferase: hisC (MA_0118).

Reaction sequence 4:
1) Chorismate <=> Prephenate. Reaction R01715 (MA_1377), as in step 1 of reaction sequence 3.
2) Prephenate <=> 3-(4-Hydroxyphenyl)pyruvate. Prephenate + NAD+ <=> 3-(4-Hydroxyphenyl)pyruvate + CO2 + NADH + H+ (R01728, EC 1.3.1.12). Catalysed by prephenate dehydrogenase: MA_4595.
3) 3-(4-Hydroxyphenyl)pyruvate <=> L-Tyrosine. L-Tyrosine + 2-Oxoglutarate <=> 3-(4-Hydroxyphenyl)pyruvate + L-Glutamate (R00734, EC 2.6.1.1, 2.6.1.9). Catalysed by aspartate aminotransferase: MA_1385, aspB; histidinol-phosphate aminotransferase: hisC.

Further reactions:
L-Arogenate => L-Phenylalanine. L-Arogenate <=> L-Phenylalanine + H2O + CO2 (R00691, EC 4.2.1.51). Catalysed by prephenate dehydratase: pheA.
Indoleglycerol phosphate <=> Indole. Indoleglycerol phosphate <=> Indole + D-Glyceraldehyde 3-phosphate (R02340, EC 4.2.1.20). Catalysed by tryptophan synthase alpha chain: trpA; tryptophan synthase beta chain: trpB; tryptophan synthase beta chain: trpB.
Indole => L-Tryptophan. L-Serine + Indole <=> L-Tryptophan + H2O (R00674, EC 4.2.1.20). Catalysed by tryptophan synthase alpha chain: trpA; tryptophan synthase beta chain: trpB; tryptophan synthase beta chain: trpB.
D-Fructose 1,6-bisphosphate => 6-Deoxy-5-ketofructose 1-phosphate. Methylglyoxal + D-Fructose 1,6-bisphosphate <=> D-Glyceraldehyde 3-phosphate + 6-Deoxy-5-ketofructose 1-phosphate (R10049, EC 2.2.1.11). Catalysed by fructose-bisphosphate aldolase / 6-deoxy-5-ketofructose 1-phosphate synthase: MA_2666, MA_3889.
6-Deoxy-5-ketofructose 1-phosphate + L-Aspartate 4-semialdehyde => 2-Amino-3,7-dideoxy-D-threo-hept-6-ulosonic acid. L-Aspartate 4-semialdehyde + 6-Deoxy-5-ketofructose 1-phosphate <=> 2-Amino-3,7-dideoxy-D-threo-hept-6-ulosonic acid + Hydroxypyruvaldehyde phosphate (R08568, EC 2.2.1.10). Catalysed by fructose-bisphosphate aldolase / 2-amino-3,7-dideoxy-D-threo-hept-6-ulosonate synthase: MA_0439, deoC (MA_4591).
2-Amino-3,7-dideoxy-D-threo-hept-6-ulosonic acid => 3-Dehydroquinate. 2-Amino-3,7-dideoxy-D-threo-hept-6-ulosonic acid + H2O + NAD+ <=> 3-Dehydroquinate + Ammonia + NADH + H+ (R08569, EC 1.4.1.24). Catalysed by 3-dehydroquinate synthase II: MA_4592.
D-Fructose 1-phosphate => 6-Deoxy-5-ketofructose 1-phosphate. Methylglyoxal + D-Fructose 1-phosphate <=> D-Glyceraldehyde + 6-Deoxy-5-ketofructose 1-phosphate (R10050, EC 2.2.1.11). Catalysed by fructose-bisphosphate aldolase / 6-deoxy-5-ketofructose 1-phosphate synthase: MA_2666, MA_3889.

This pathway is Phenylalanine, tyrosine and tryptophan biosynthesis - Methanosarcina acetivorans.
KEGG pathway mac00400
Class: Metabolism > Amino acid metabolism

Modules complete in this genome:
Tryptophan biosynthesis, chorismate => tryptophan (M00023)
